Photosynthesis > photophosphorylation > photosystem II > PS-II complex > oxygen-evolving center (OEC) extrinsic components > component OEC23/PsbP
Punica granatum, MapMan bin assignment (PLAZA 5.0)

Identifier: 1.1.1.2.2.2
Parent bin: Photosynthesis > photophosphorylation > photosystem II > PS-II complex > oxygen-evolving center (OEC) extrinsic components

Genes assigned to this bin (2):
- PGR042G1985
- PGR142G4178
